Pathway: Monoterpenoid biosynthesis - Erythranthe guttata (spotted monkey flower)
KEGG pathway egt00902
Organism: Erythranthe guttata (spotted monkey flower) (Eukaryotes > Plants > Eudicots > Lopseed family)
Derived from the reference map by orthology, which does not show that the pathway is active here.
Class: Metabolism > Metabolism of terpenoids and polyketides

[Reactions]
* (6E)-8-Hydroxygeraniol => (6E)-8-Oxogeranial. (6E)-8-Hydroxygeraniol + 2 NADP+ <=> (6E)-8-Oxogeranial + 2 NADPH + 2 H+ (R08499, EC 1.1.1.324). Catalysed by 8-hydroxygeraniol dehydrogenase: 105959003, 105959013, 105965126, 105973276.
* (-)-Menthone => (+)-Neomenthol. (+)-Neomenthol + NADP+ <=> (-)-Menthone + NADPH + H+ (R02548, EC 1.1.1.208). Catalysed by (+)-neomenthol dehydrogenase: 105970249, 105971171, 105963774, 105963775, 105963776, 105963989, 105963991.
